A KEGG organism pathway
Organism: Paracoccus ferrooxidans (Prokaryotes > Bacteria > Alphaproteobacteria > Paracoccus)
Derived from the reference map by orthology, which does not show that the pathway is active here.

Reaction sequence 1
(1) Pyruvate + Thiamin diphosphate => 2-(alpha-Hydroxyethyl)thiamine diphosphate. Pyruvate + Thiamin diphosphate <=> 2-(alpha-Hydroxyethyl)thiamine diphosphate + CO2 (R00014, EC 1.2.4.1). Catalysed by pyruvate dehydrogenase E1 component subunit alpha: pdhA (E3U26_19370); pyruvate dehydrogenase E1 component subunit beta: E3U26_19365.
(2) 2-(alpha-Hydroxyethyl)thiamine diphosphate + Enzyme N6-(lipoyl)lysine <=> [Dihydrolipoyllysine-residue acetyltransferase] S-acetyldihydrolipoyllysine + Thiamin diphosphate (R03270, EC 1.2.4.1). Catalysed by pyruvate dehydrogenase E1 component subunit alpha: pdhA; pyruvate dehydrogenase E1 component subunit beta: E3U26_19365.
(3) [Dihydrolipoyllysine-residue acetyltransferase] S-acetyldihydrolipoyllysine <=> Acetyl-CoA + Enzyme N6-(dihydrolipoyl)lysine. Acetyl-CoA + Enzyme N6-(dihydrolipoyl)lysine <=> CoA + [Dihydrolipoyllysine-residue acetyltransferase] S-acetyldihydrolipoyllysine (R02569, EC 2.3.1.12). Catalysed by pyruvate dehydrogenase E2 component (dihydrolipoyllysine-residue acetyltransferase): E3U26_13390, E3U26_13750, E3U26_19360.
* Alternative to steps 1-3: Pyruvate => Acetyl-CoA. Pyruvate + CoA + NAD+ <=> Acetyl-CoA + CO2 + NADH + H+ (R00209, EC 1.2.1.104). Catalysed by pyruvate dehydrogenase E1 component subunit alpha: pdhA; pyruvate dehydrogenase E1 component subunit beta: E3U26_19365; dihydrolipoyl dehydrogenase: lpdA (E3U26_13290), lpdA (E3U26_15525), lpdA (E3U26_10385), lpdA (E3U26_10680); pyruvate dehydrogenase E2 component (dihydrolipoyllysine-residue acetyltransferase): E3U26_13390, E3U26_13750, E3U26_19360.
(4) Enzyme N6-(dihydrolipoyl)lysine <=> Enzyme N6-(lipoyl)lysine. Enzyme N6-(dihydrolipoyl)lysine + NAD+ <=> Enzyme N6-(lipoyl)lysine + NADH + H+ (R07618, EC 1.8.1.4). Catalysed by dihydrolipoyl dehydrogenase: lpdA.

Reaction sequence 2
(1) Acetyl-CoA <=> Acetyl phosphate. Acetyl-CoA + Orthophosphate <=> CoA + Acetyl phosphate (R00230, EC 2.3.1.8). Catalysed by phosphate acetyltransferase: E3U26_18105, E3U26_22380, E3U26_04490.
(2) Acetyl phosphate <=> Acetate. ATP + Acetate <=> ADP + Acetyl phosphate (R00315, EC 2.7.2.1). Catalysed by acetate kinase: E3U26_22375.

Reaction sequence 3
(1) (S)-Malate <=> Pyruvate + CO2. (S)-Malate + NADP+ <=> Pyruvate + CO2 + NADPH + H+ (R00216, EC 1.1.1.40). Catalysed by malate dehydrogenase (oxaloacetate-decarboxylating)(NADP+): E3U26_11060, E3U26_04820.
(2) Pyruvate <=> Phosphoenolpyruvate. ATP + Pyruvate + Orthophosphate <=> AMP + Phosphoenolpyruvate + Diphosphate (R00206, EC 2.7.9.1). Catalysed by pyruvate, orthophosphate dikinase: E3U26_10335.

Further reactions
* Oxaloacetate <=> (S)-Malate. (S)-Malate + NAD+ <=> Oxaloacetate + NADH + H+ (R00342, EC 1.1.1.37). Catalysed by malate dehydrogenase: mdh (E3U26_10430).
* Phosphoenolpyruvate => Pyruvate. ATP + Pyruvate <=> ADP + Phosphoenolpyruvate (R00200, EC 2.7.1.40). Catalysed by pyruvate kinase: pyk (E3U26_05760).
* Acetate <=> Acetyl adenylate. ATP + Acetate <=> Diphosphate + Acetyl adenylate (R00316, EC 6.2.1.1). Catalysed by acetyl-CoA synthetase: E3U26_17615, acs (E3U26_22400), acs (E3U26_00255).
* Acetyl adenylate <=> Acetyl-CoA. Acetyl adenylate + CoA <=> AMP + Acetyl-CoA (R00236, EC 6.2.1.1). Catalysed by acetyl-CoA synthetase: E3U26_17615, acs.
* Acetyl-CoA => Acetoacetyl-CoA. 2 Acetyl-CoA <=> CoA + Acetoacetyl-CoA (R00238, EC 2.3.1.9). Catalysed by acetyl-CoA C-acetyltransferase: E3U26_13220, E3U26_16775, E3U26_17625, E3U26_17815, E3U26_23735, E3U26_00715, E3U26_08965.
* Acetyl-CoA => (S)-Malate. (S)-Malate + CoA <=> Acetyl-CoA + H2O + Glyoxylate (R00472, EC 2.3.3.9). Catalysed by malate synthase: aceB (E3U26_16475), E3U26_21705.
* Pyruvate => Oxaloacetate. ATP + Pyruvate + HCO3- <=> ADP + Orthophosphate + Oxaloacetate (R00344, EC 6.4.1.1). Catalysed by pyruvate carboxylase: E3U26_21085, E3U26_22100.
* Acetate <=> Acetyl-CoA. Succinyl-CoA + Acetate <=> Acetyl-CoA + Succinate (R10343, EC 2.8.3.18). Catalysed by succinyl-CoA:acetate CoA-transferase: E3U26_19645.
* Acetyl-CoA => Malonyl-CoA. ATP + Acetyl-CoA + HCO3- <=> ADP + Orthophosphate + Malonyl-CoA (R00742, EC 6.4.1.2). Catalysed by acetyl-CoA carboxylase, biotin carboxylase subunit: accC (E3U26_18780), accC (E3U26_21350); acetyl-CoA carboxylase carboxyl transferase subunit alpha: E3U26_06130; acetyl-CoA carboxylase carboxyl transferase subunit beta: E3U26_12240; acetyl-CoA carboxylase biotin carboxyl carrier protein: E3U26_18785, accB (E3U26_21345); acetyl-CoA/propionyl-CoA/long-chain acyl-CoA carboxylase, biotin carboxylase, biotin carboxyl carrier protein: E3U26_07065.
* Acetyl-CoA <=> Acetate. Acetyl-CoA + Propanoate <=> Acetate + Propanoyl-CoA (R00928, EC 2.8.3.1). Catalysed by propionate CoA-transferase: E3U26_14100.
* Acetyl-CoA => alpha-Isopropylmalate. alpha-Isopropylmalate + CoA <=> Acetyl-CoA + 3-Methyl-2-oxobutanoic acid + H2O (R01213, EC 2.3.3.13). Catalysed by 2-isopropylmalate synthase: E3U26_20955, E3U26_21760.
* Pyruvate <=> (R)-Lactate. (R)-Lactate + Quinone <=> Pyruvate + Hydroquinone (R11591, EC 1.1.5.12). Catalysed by D-lactate dehydrogenase (quinone): E3U26_17520.
* (R)-Lactate => Pyruvate. (R)-Lactate + 2 Ferricytochrome c <=> Pyruvate + 2 Ferrocytochrome c + 2 H+ (R00197, EC 1.1.2.4). Catalysed by D-lactate dehydrogenase (cytochrome): E3U26_11255.
* (R)-Lactate <=> Pyruvate. (R)-Lactate + NAD+ <=> Pyruvate + NADH + H+ (R00704, EC 1.1.1.28). Catalysed by D-lactate dehydrogenase (quinone): E3U26_17520.
* Oxaloacetate <=> Phosphoenolpyruvate. ATP + Oxaloacetate <=> ADP + Phosphoenolpyruvate + CO2 (R00341, EC 4.1.1.49). Catalysed by phosphoenolpyruvate carboxykinase (ATP): E3U26_17905.
* Phosphoenolpyruvate => Pyruvate. Nucleoside triphosphate + Pyruvate <=> NDP + Phosphoenolpyruvate (R02320, EC 2.7.1.40). Catalysed by pyruvate kinase: pyk.
* (S)-Malate <=> Fumarate. (S)-Malate <=> Fumarate + H2O (R01082, EC 4.2.1.2). Catalysed by fumarate hydratase, class II: fumC (E3U26_19865).
* Fumarate => Succinate. Quinone + Succinate <=> Hydroquinone + Fumarate (R02164, EC 1.3.5.1). Catalysed by succinate dehydrogenase flavoprotein subunit: E3U26_14655; succinate dehydrogenase iron-sulfur subunit: E3U26_14640; succinate dehydrogenase subunit C: E3U26_14645; succinate dehydrogenase subunit D: sdhC (E3U26_14650).
* (S)-Lactate => Pyruvate. (S)-Lactate + 2 Ferricytochrome c <=> Pyruvate + 2 Ferrocytochrome c + 2 H+ (R00196, EC 1.1.2.3). Catalysed by L-lactate dehydrogenase (cytochrome): E3U26_13105, E3U26_21835.
* Acetaldehyde <=> Acetate. Acetaldehyde + NAD+ + H2O <=> Acetate + NADH + H+ (R00710, EC 1.2.1.3). Catalysed by aldehyde dehydrogenase (NAD+): E3U26_19110, E3U26_19400, E3U26_21440, E3U26_01460, E3U26_07750, E3U26_08690.
* Acetaldehyde <=> Acetate. Acetaldehyde + NADP+ + H2O <=> Acetate + NADPH + H+ (R00711, EC 1.2.1.-). Catalysed by aldehyde dehydrogenase: E3U26_06285.
* Ethanol <=> Acetaldehyde. Ethanol + NAD+ <=> Acetaldehyde + NADH + H+ (R00754, EC 1.1.1.1). Catalysed by S-(hydroxymethyl)glutathione dehydrogenase / alcohol dehydrogenase: E3U26_15915, E3U26_08210; alcohol dehydrogenase, propanol-preferring: E3U26_22365, adhP (E3U26_06290).
* (R)-S-Lactoylglutathione => (R)-Lactate. (R)-S-Lactoylglutathione + H2O <=> Glutathione + (R)-Lactate (R01736, EC 3.1.2.6). Catalysed by hydroxyacylglutathione hydrolase: gloB (E3U26_01000).
* (R)-Lactaldehyde <=> Methylglyoxal. (R)-Lactaldehyde + NAD+ <=> Methylglyoxal + NADH + H+ (R02527, EC 1.1.1.79). Catalysed by glyoxylate/hydroxypyruvate reductase: E3U26_20920.
* (R)-S-Lactoylglutathione <=> Methylglyoxal. (R)-S-Lactoylglutathione <=> Glutathione + Methylglyoxal (R02530, EC 4.4.1.5). Catalysed by lactoylglutathione lyase: E3U26_15120, E3U26_18010.
* Ethanol <=> Acetaldehyde. Ethanol + 2 Ferricytochrome cL <=> Acetaldehyde + 2 Ferrocytochrome cL + 2 H+ (R09127, EC 1.1.2.7). Catalysed by methanol dehydrogenase (cytochrome c) subunit 1: E3U26_14470; methanol dehydrogenase (cytochrome c) subunit 2: E3U26_14485.

Compounds on the reference map, across all species
Pyruvate; Acetyl-CoA; Acetate; Oxaloacetate; Succinate; Formate; Thiamin diphosphate; Phosphoenolpyruvate; Malonyl-CoA; Acetaldehyde; Fumarate; (S)-Malate; (S)-Lactate; Acetyl phosphate; (R)-Lactate; Acetoacetyl-CoA; (S)-Lactaldehyde; Ethanol; Methylglyoxal; (R)-Lactaldehyde; (R)-2-Hydroxybutane-1,2,4-tricarboxylate; (R)-2-Ethylmalate; alpha-Isopropylmalate; Acetylenedicarboxylate; (R)-S-Lactoylglutathione; 2-Hydroxyethylenedicarboxylate; 2-(alpha-Hydroxyethyl)thiamine diphosphate; Acetyl adenylate; 2-Propylmalate; Enzyme N6-(lipoyl)lysine; Enzyme N6-(dihydrolipoyl)lysine; [Dihydrolipoyllysine-residue acetyltransferase] S-acetyldihydrolipoyllysine

The pathway described above: Pyruvate metabolism - Paracoccus ferrooxidans
KEGG pathway pfeo00620
Class: Metabolism > Carbohydrate metabolism

Modules complete in this genome
* Phosphate acetyltransferase-acetate kinase pathway, acetyl-CoA => acetate (M00579)
* Pyruvate oxidation, pyruvate => acetyl-CoA (M00307)
* CAM (Crassulacean acid metabolism), light (M00169)

Related pathways
* Glycolysis / Gluconeogenesis; Citrate cycle (TCA cycle); Fatty acid biosynthesis; Alanine, aspartate and glutamate metabolism; Glycine, serine and threonine metabolism; Valine, leucine and isoleucine biosynthesis; Lysine biosynthesis; Glyoxylate and dicarboxylate metabolism; Propanoate metabolism; Butanoate metabolism; Nicotinate and nicotinamide metabolism
